EMBL GEMs Aerococcus urinae CCUG36881: Fatty Acid Metabolism
Organism: Aerococcus urinae CCUG36881
4 reactions.
The model file names no subsystems; reactions are grouped by the subsystem or pathway that their identifiers have in BiGG, VMH, KEGG or MetaCyc, so a group may be only a fragment of its pathway.

1. Palmitoyl CoA desaturase  n C160CoA   n C161CoA, EC 1.14.19.1
   H+ + NADPH + O2 + Palmitoyl-CoA (n-C16:0CoA) => 2 H2O + Hexadecenoyl-CoA (n-C16:1CoA) + NADP+  (cytosol)

2. Stearoyl CoA desaturase  n C180CoA   n C181CoA, EC 1.14.19.1
   H+ + NADPH + O2 + Stearoyl-CoA (n-C18:0CoA) => 2 H2O + NADP+ + Octadecenoyl-CoA (n-C18:1CoA)  (cytosol)

3. FAS200
   3 H+ + Malonyl-CoA + 2 NADPH + Octadecanoate (n-C18:0) => CO2 + CoA + H2O + 2 NADP+ + Arachidic acid  (cytosol)

4. PLCD
   H2O + Phosphatidyl 1D myo inositol => 1,2-Diacyl-sn-glycerol (dihexadecanoyl, n-C16:0) + H+ + 1D-myo-Inositol 1-phosphate  (cytosol)